RNA processing > spliceosome-mediated pre-mRNA splicing > spliceosome-associated non-snRNP factor activities > regulatory RES spliceosome activation complex > component *(Bud13)
Solanum tuberosum, MapMan bin assignment (Mercator4 v7, UniTato)

Identifier: 15.1.6.16.1
Parent bin: RNA processing > spliceosome-mediated pre-mRNA splicing > spliceosome-associated non-snRNP factor activities > regulatory RES spliceosome activation complex

Genes assigned to this bin (1):
- Soltu.DM.03G004120
